One subsystem of EMBL GEMs Staphylococcus gallinarum DSM 20610, a genome-scale metabolic model of Staphylococcus gallinarum DSM 20610: 24 reactions and 26 genes.
The model file names no subsystems; reactions are grouped by the subsystem or pathway that their identifiers have in BiGG, VMH, KEGG or MetaCyc, so a group may be only a fragment of its pathway.

- N2-Acetyl-L-ornithine + H2O -> Acetate + Ornithine in the cytosol. Acetylornithine deacetylase (EC 3.5.1.16), encoded by WP_042737746.1 or JN168_RS00710.
- Carbamoyl phosphate + Ornithine <-> L-Citrulline + H+ + Phosphate in the cytosol. Ornithine carbamoyltransferase (EC 2.1.3.3), encoded by argF.
- L-Aspartate + ATP + L-Citrulline -> AMP + N(omega)-(L-Arginino)succinate + H+ + Diphosphate in the cytosol. Argininosuccinate synthase (EC 6.3.4.5), encoded by JN168_RS09640.
- N(omega)-(L-Arginino)succinate <-> L-Arginine + Fumarate in the cytosol. Argininosuccinate lyase (EC 4.3.2.1), encoded by argH.
- L-Arginine + H+ -> Agmatine + CO2 in the cytosol. Arginine decarboxylase (EC 4.1.1.19), encoded by WP_042739964.1.
- Agmatine + H2O -> Putrescine + Urea in the cytosol. Agmatinase (EC 3.5.3.11), encoded by JN168_RS11650 or WP_042739450.1.
- 2-Oxoglutarate + Putrescine -> 4-Aminobutanal + L-Glutamate in the cytosol. Putrescine Transaminase (EC 2.6.1.82), no gene assigned.
- 4-Aminobutanal + H2O + NAD+ -> 4-Aminobutanoate + 2 H+ + NADH in the cytosol. Aminobutyraldehyde dehydrogenase (EC 1.2.1.3), encoded by WP_082039167.1.
- 4-Aminobutanoate + 2-Oxoglutarate -> L-Glutamate + Succinic semialdehyde in the cytosol. 4-aminobutyrate transaminase (EC 2.6.1.19), encoded by WP_042740329.1 or WP_042740469.1.
- Acetyl-CoA + L-Glutamate -> N-Acetyl-L-glutamate + CoA + H+ in the cytosol. N-acetylglutamate synthase (EC 2.3.1.1), encoded by WP_042740449.1.
- N-Acetyl-L-glutamate + ATP -> N-Acetyl-L-glutamyl 5-phosphate + ADP in the cytosol. Acetylglutamate kinase (EC 2.7.2.8), encoded by WP_042740448.1.
- N-Acetyl-L-glutamate 5-semialdehyde + NADP+ + Phosphate <-> N-Acetyl-L-glutamyl 5-phosphate + H+ + NADPH in the cytosol. N-acetyl-g-glutamyl-phosphate reductase (EC 1.2.1.38), encoded by WP_042740450.1.
- N2-Acetyl-L-ornithine + 2-Oxoglutarate <-> N-Acetyl-L-glutamate 5-semialdehyde + L-Glutamate in the cytosol. Acetylornithine transaminase (EC 2.6.1.11), encoded by WP_042740451.1.
- N-Acetyl-L-glutamate 5-semialdehyde + H2O -> Acetate + L-Glutamate 5-semialdehyde in the cytosol. N-acetylornithine deacetylase, encoded by WP_042737746.1 or JN168_RS00710.
- L-Glutamate 5-semialdehyde -> 1-Pyrroline-5-carboxylate + H+ + H2O in the cytosol. L-glutamate 5-semialdehyde dehydratase (spontaneous), spontaneous (no gene).
- 1-Pyrroline-5-carboxylate + 2 H2O + NAD+ -> L-Glutamate + H+ + NADH in the cytosol. 1-pyrroline-5-carboxylate dehydrogenase (EC 1.5.1.12), encoded by pruA.
- 1-Pyrroline-5-carboxylate + 2 H+ + NADPH -> NADP+ + L-Proline in the cytosol. Pyrroline-5-carboxylate reductase (EC 1.5.1.2), encoded by proC.
- FAD + L-Proline -> 1-Pyrroline-5-carboxylate + FADH2 + H+ in the cytosol. Proline dehydrogenase (EC 1.5.99.8), encoded by WP_042738376.1.
- H2O + NAD+ + Succinic semialdehyde -> 2 H+ + NADH + Succinate in the cytosol. Succinate-semialdehyde dehydrogenase (NAD) (EC 1.2.1.24), encoded by WP_042739567.1 or WP_042739584.1.
- H2O + NADP+ + Succinic semialdehyde -> 2 H+ + NADPH + Succinate in the cytosol. Succinate-semialdehyde dehydrogenase (NADP) (EC 1.2.1.79), encoded by WP_042739493.1 or WP_042739567.1 or WP_042740468.1.
- Ornithine -> Ammonium + L-Proline in the cytosol. Ornithine cyclodeaminase (EC 4.3.1.12), encoded by WP_042737990.1.
- H+ + Ornithine -> CO2 + Putrescine in the cytosol. Ornithine Decarboxylase (EC 4.1.1.17), encoded by WP_042739964.1.
- 2-Oxoglutarate + Ornithine -> L-Glutamate + L-Glutamate 5-semialdehyde in the cytosol. Ornithine transaminase (EC 2.6.1.13), encoded by WP_042739784.1.
- 2 ATP + L-Glutamine + H2O + Bicarbonate -> 2 ADP + Carbamoyl phosphate + L-Glutamate + 2 H+ + Phosphate in the cytosol. Carbamoyl-phosphate synthase (glutamine-hydrolysing) (EC 6.3.5.5), encoded by carB and WP_042738913.1.

Subsystem: Arginine and proline metabolism